beta-Alanine metabolism in Brucella suis biovar 1 (strain 1330)
Subsystem of Path2Models BMID000000140790, a genome-scale metabolic model of Brucella suis biovar 1 (strain 1330). It holds 13 reactions and 14 genes.
The model assigns no subsystems; reactions are grouped by the KEGG pathway of their KEGG reaction, so a group may be only a fragment of its pathway. Arrows are two-way because the pipeline did not curate directions.

1. 5,6-Dihydrouracil:NADP+ oxidoreductase (MNXR1810_i), EC 1.3.1.1, 1.3.1.2
   H(+) + uracil + NADPH <-> NADP(+) + 5,6-dihydrouracil  (intracellular)
   Genes: preA [BR0282]
   KEGG R00978

2. 5,6-Dihydrouracil amidohydrolase (MNXR1580_i), EC 3.5.2.2
   H2O + 5,6-dihydrouracil <-> H(+) + N-carbamoyl-beta-alaninate  (intracellular)
   Genes: hydA [BR0278]
   KEGG R02269

3. N-Carbamoyl-beta-alanine amidohydrolase (MNXR5290_i), EC 3.5.1.6
   2 H(+) + H2O + N-carbamoyl-beta-alaninate <-> CO(2) + beta-alanine zwitterion + NH4(+)  (intracellular)
   Genes: BR_RS01310 [BR0279]
   KEGG R00905

4. L-Alanine:3-oxopropanoate aminotransferase (MNXR738_i), EC 2.6.1.18
   3-oxopropanoate + L-alanine zwitterion <-> beta-alanine zwitterion + pyruvate  (intracellular)
   Genes: aptA [BRA0926]
   KEGG R00907

5. (R)-Pantoate:beta-alanine ligase (AMP-forming) (MNXR4088_i), EC 6.3.2.1
   H(+) + diphosphate(3-) + AMP + (R)-pantothenate <-> beta-alanine zwitterion + ATP + (R)-pantoate  (intracellular)
   Genes: panC [BR0329]
   KEGG R02473

6. 3-aminopropanal:NAD+ oxidoreductase (MNXR938_i), EC 1.2.1.-, 1.2.1.19, 1.2.1.3, 1.2.1.5, 1.2.1.8
   H2O + 3-ammoniopropanal + NAD(+) <-> 2 H(+) + NADH(2-) + beta-alanine zwitterion  (intracellular)
   Genes: adh [BR0202] or BR_RS00965 [BR0210] or BR_RS13190 [BRA0673] or amaB [BRA0908] or BR_RS14800 [BRA1014]
   KEGG R00904

7. beta-alanine:2-oxoglutarate aminotransferase (MNXR32735_i), EC 2.6.1.19, 2.6.1.55
   3-oxopropanoate + L-glutamate <-> beta-alanine zwitterion + 2-oxoglutarate  (intracellular)
   Genes: aptA [BRA0926]
   KEGG R00908

8. 4-aminobutanal:NAD+ 1-oxidoreductase (MNXR337_i), EC 1.2.1.-, 1.2.1.19, 1.2.1.3
   H2O + 4-ammoniobutanal + NAD(+) <-> 2 H(+) + NADH(2-) + 4-aminobutanoate  (intracellular)
   Genes: adh [BR0202] or BR_RS00965 [BR0210] or BR_RS13190 [BRA0673] or amaB [BRA0908] or BR_RS14800 [BRA1014]
   KEGG R02549

9. 3-Oxopropanoate:NAD+ oxidoreductase (decarboxylating, CoA-acetylating) (MNXR3607_i), EC 1.2.1.-, 1.2.1.18, 1.2.1.27
   CoA + 3-oxopropanoate + NAD(+) <-> NADH(2-) + CO(2) + acetyl-CoA(4-)  (intracellular)
   Genes: BR_RS08415 [BR1832]
   KEGG R00705

10. 3-Oxopropanoate:NADP+ oxidoreductase (decarboxylating, CoA-acetylating) (MNXR5704_i), EC 1.2.1.-, 1.2.1.18
   CO(2) + acetyl-CoA(4-) + NADPH <-> CoA + 3-oxopropanoate + NADP(+)  (intracellular)
   Genes: BR_RS08415 [BR1832]
   KEGG R00706

11. 5,6-Dihydrouracil:NAD+ oxidoreductase (MNXR5810_i), EC 1.3.1.1
   H(+) + NADH(2-) + uracil <-> 5,6-dihydrouracil + NAD(+)  (intracellular)
   Genes: preA [BR0282]
   KEGG R00977

12. Propanoyl-CoA:(acceptor) 2,3-oxidoreductase (MNXR55842_i), EC 1.3.8.7, 1.3.99.3
   H(+) + propionyl-CoA(4-) + FAD <-> H(+) + FADH2 + acryloyl-CoA(4-)  (intracellular)
   Genes: BR_RS01905 [BR0412]
   KEGG R00924

13. 3-Hydroxypropionyl-CoA hydro-lyase (MNXR4458_i), EC 4.2.1.116, 4.2.1.17
   H2O + acryloyl-CoA(4-) <-> 3-hydroxypropanoyl-CoA(4-)  (intracellular)
   Genes: BR_RS10060 [BR2184] or BR_RS13750 [BRA0793]
   KEGG R03045

Genes: preA, hydA, BR_RS01310, adh, BR_RS00965, BR_RS13190, amaB, BR_RS14800, BR_RS01905, BR_RS10060, BR_RS13750, BR_RS08415, aptA, panC